DTDP-L-rhamnose biosynthesis in Nocardia vermiculata

Class: Carbohydrate biosynthesis. Proteins placed by automatic annotation (unreviewed entries).

Other members. Genes: rfbD (HGA08_02765, A0A846XST5)
